One subsystem of EMBL GEMs Pseudanabaena biceps PCC 7429, a genome-scale metabolic model of Pseudanabaena biceps PCC 7429: 28 reactions and 11 genes.
The model file names no subsystems; reactions are grouped by the subsystem or pathway that their identifiers have in BiGG, VMH, KEGG or MetaCyc, so a group may be only a fragment of its pathway.

1. Acetyl-CoA C-acyltransferase (tetradecanoyl-CoA) (r), EC 2.3.1.9
   Acetyl-CoA + Tetradecanoyl-CoA (n-C14:0CoA) <-> 3-Oxohexadecanoyl-CoA + CoA  (cytosol)

2. Acetyl-CoA carboxylase, EC 6.4.1.2
   Acetyl-CoA + ATP + Bicarbonate -> ADP + H+ + Malonyl-CoA + Phosphate  (cytosol)
   Genes: WP_009625413.1 and WP_009627277.1 and WP_009627381.1 and WP_009627720.1

3. Malonyl-CoA-ACP transacylase, EC 2.3.1.86
   Acyl carrier protein + Malonyl-CoA <-> CoA + Malonyl-[acyl-carrier protein]  (cytosol)
   Genes: WP_009628764.1

4. Beta-ketoacyl-ACP synthase, EC 2.3.1.86
   Acetyl-ACP + H+ + Malonyl-[acyl-carrier protein] -> Acyl carrier protein + Acetoacetyl-ACP + CO2  (cytosol)
   Genes: WP_009626306.1 or WP_009627741.1 or WP_009627891.1

5. Acetyl-CoA ACP transacylase, EC 2.3.1.86
   Acyl carrier protein + Acetyl-CoA <-> Acetyl-ACP + CoA  (cytosol)
   Genes: WP_009626938.1 or WP_009627741.1 or WP_009627752.1

6. Beta-ketoacyl-ACP synthase (2), EC 2.3.1.180
   Acetyl-CoA + H+ + Malonyl-[acyl-carrier protein] -> Acetoacetyl-ACP + CO2 + CoA  (cytosol)
   Genes: WP_009627741.1 or WP_009627752.1

7. Malonyl-ACP decarboxylase, EC 4.1.1.87
   H+ + Malonyl-[acyl-carrier protein] -> Acetyl-ACP + CO2  (cytosol)
   Genes: WP_009627741.1

8. Acyl-CoA dehydrogenase (butanoyl-CoA), EC 1.3.99.3
   Butanoyl-CoA + FAD <-> Crotonoyl-CoA + FADH2  (cytosol)

9. Acyl-CoA dehydrogenase (hexadecanoyl-CoA), EC 1.3.99.3
   FAD + Palmitoyl-CoA (n-C16:0CoA) <-> FADH2 + Trans-Hexadec-2-enoyl-CoA  (cytosol)

10. 3-cis-2-trans-enoyl-CoA isomerase, EC 5.3.3.8
   Hexadecenoyl-CoA (n-C16:1CoA) <-> Trans-Hexadec-2-enoyl-CoA  (cytosol)
   Genes: WP_009625280.1

11. 3-hydroxyacyl-CoA dehydratase (3-hydroxyhexadecanoyl-CoA), EC 4.2.1.74
   (S)-3-Hydroxyhexadecanoyl-CoA <-> H2O + Trans-Hexadec-2-enoyl-CoA  (cytosol)

12. 3-cis-2-trans-enoyl-CoA isomerase, EC 5.3.3.8
   Tetradecenoyl-CoA (n-C14:1CoA) <-> Trans-Tetradec-2-enoyl-CoA  (cytosol)
   Genes: WP_009625280.1

13. 3-cis-2-trans-enoyl-CoA isomerase, EC 5.3.3.8
   Octadecenoyl-CoA (n-C18:1CoA) <-> Trans-Octadec-2-enoyl-CoA  (cytosol)
   Genes: WP_009625280.1

14. 3-hydroxyacyl-CoA dehydrogenase (3-oxohexadecanoyl-CoA), EC 1.1.1.35
   (S)-3-Hydroxyhexadecanoyl-CoA + NAD+ -> 3-Oxohexadecanoyl-CoA + H+ + NADH  (cytosol)
   Genes: WP_009625280.1

15. 3-hydroxyacyl-CoA dehydrogenase (acetoacetyl-CoA), EC 1.1.1.35
   Acetoacetyl-CoA + H+ + NADH <-> (S)-3-Hydroxybutanoyl-CoA + NAD+  (cytosol)

16. 3-hydroxyacyl-CoA dehydrogenase (acetoacetyl-CoA), EC 1.1.1.35
   (S)-3-Hydroxybutanoyl-CoA + NAD+ -> Acetoacetyl-CoA + H+ + NADH  (cytosol)
   Genes: WP_009625280.1

17. 3-hydroxyacyl-CoA dehydrogenase (3-oxohexanoyl-CoA), EC 1.1.1.35
   3-Oxohexanoyl-CoA + H+ + NADH <-> (S)-3-Hydroxyhexanoyl-CoA + NAD+  (cytosol)

18. 3-hydroxyacyl-CoA dehydrogenase (3-oxohexanoyl-CoA), EC 1.1.1.35
   (S)-3-Hydroxyhexanoyl-CoA + NAD+ -> 3-Oxohexanoyl-CoA + H+ + NADH  (cytosol)
   Genes: WP_009625280.1

19. 3-hydroxyacyl-CoA dehydrogenase (3-oxooctanoyl-CoA), EC 1.1.1.35
   3-Oxooctanoyl-CoA + H+ + NADH <-> (S)-3-Hydroxyoctanoyl-CoA + NAD+  (cytosol)

20. 3-hydroxyacyl-CoA dehydrogenase (3-oxooctanoyl-CoA), EC 1.1.1.35
   (S)-3-Hydroxyoctanoyl-CoA + NAD+ -> 3-Oxooctanoyl-CoA + H+ + NADH  (cytosol)
   Genes: WP_009625280.1

21. 3-hydroxyacyl-CoA dehydrogenase (3-oxodecanoyl-CoA), EC 1.1.1.35
   3-Oxodecanoyl-CoA + H+ + NADH <-> (S)-3-Hydroxydecanoyl-CoA + NAD+  (cytosol)

22. 3-hydroxyacyl-CoA dehydrogenase (3-oxodecanoyl-CoA), EC 1.1.1.35
   (S)-3-Hydroxydecanoyl-CoA + NAD+ -> 3-Oxodecanoyl-CoA + H+ + NADH  (cytosol)
   Genes: WP_009625280.1

23. 3-hydroxyacyl-CoA dehydrogenase (3-oxododecanoyl-CoA), EC 1.1.1.35
   3-Oxododecanoyl-CoA + H+ + NADH <-> (S)-3-Hydroxydodecanoyl-CoA + NAD+  (cytosol)

24. 3-hydroxyacyl-CoA dehydrogenase (3-oxododecanoyl-CoA), EC 1.1.1.35
   (S)-3-Hydroxydodecanoyl-CoA + NAD+ -> 3-Oxododecanoyl-CoA + H+ + NADH  (cytosol)
   Genes: WP_009625280.1

25. 3-hydroxyacyl-CoA dehydrogenase (3-oxotetradecanoyl-CoA), EC 1.1.1.35
   3-Oxotetradecanoyl-CoA + H+ + NADH <-> (S)-3-Hydroxytetradecanoyl-CoA + NAD+  (cytosol)

26. 3-hydroxyacyl-CoA dehydrogenase (3-oxotetradecanoyl-CoA), EC 1.1.1.35
   (S)-3-Hydroxytetradecanoyl-CoA + NAD+ -> 3-Oxotetradecanoyl-CoA + H+ + NADH  (cytosol)
   Genes: WP_009625280.1

27. 3-hydroxyacyl-CoA dehydrogenase (3-oxooctadecanoyl-CoA), peroxisomal, EC 1.1.1.35
   3-Oxooctadecanoyl-CoA + H+ + NADH <-> (S)-3-Hydroxyoctadecanoyl-CoA + NAD+  (cytosol)

28. 3-hydroxyacyl-CoA dehydrogenase (3-oxooctadecanoyl-CoA), EC 1.1.1.35
   (S)-3-Hydroxyoctadecanoyl-CoA + NAD+ -> 3-Oxooctadecanoyl-CoA + H+ + NADH  (cytosol)
   Genes: WP_009625280.1

Subsystem: Membrane Lipid Metabolism